One subsystem of EMBL GEMs Pseudophaeobacter leonis 306, a genome-scale metabolic model of Pseudophaeobacter leonis 306: 6 reactions and 6 genes.
The model file names no subsystems; reactions are grouped by the subsystem or pathway that their identifiers have in BiGG, VMH, KEGG or MetaCyc, so a group may be only a fragment of its pathway.

1. 4 Hydroxyphenylpyruvateoxygen oxidoreductase, EC 1.13.11.27
   3-(4-Hydroxyphenyl)pyruvate + O2 → CO2 + Homogentisate  (cytosol)
   Genes: WP_083101464.1

2. Homogentisateoxygen 1 2 oxidoreductase  decyclizing, EC 1.13.11.5
   O2 + Homogentisate → H+ + 4 Maleylacetoacetate  (cytosol)
   Genes: WP_083100367.1

3. Maleylacetoacetate isomerase, EC 5.2.1.2
   4 Maleylacetoacetate → 4 Fumarylacetoacetate  (cytosol)
   Genes: WP_083100370.1

4. Fumarylacetoacetase, EC 3.7.1.2
   H2O + 4 Fumarylacetoacetate → Acetoacetate + Fumarate + H+  (cytosol)
   Genes: WP_083100368.1

5. 2-hydroxyhepta-2,4-diene-1,7-dioate isomerase
   2-Hydroxyhepta-2-4-dienedioate ⇌ 2-Oxohept-3-ene-1,7-dioate  (cytosol)
   Genes: WP_083095892.1

6. 2-oxo-hept-3-ene-1,7-dioate hydratase, EC 4.2.1.-
   H2O + 2-Oxohept-3-ene-1,7-dioate → 2,4-Dihydroxyhept-2-enedioate  (cytosol)
   Genes: WP_083096933.1

Genes: WP_083101464.1, WP_083100368.1, WP_083100367.1, WP_083095892.1, WP_083100370.1, WP_083096933.1

Subsystem: Tyrosine metabolism